# Folate biosynthesis - Caproicibacterium argilliputei
KEGG pathway carl00790
Organism: Caproicibacterium argilliputei (Prokaryotes > Bacteria > Clostridia > Caproicibacterium)
Genes are placed on KEGG's reference pathway by orthology. The organism may not use every step.
Class: Metabolism > Metabolism of cofactors and vitamins

[Reactions]
  Dihydropteroate => Dihydrofolate. ATP + Dihydropteroate + L-Glutamate <=> ADP + Orthophosphate + Dihydrofolate (R02237, EC 6.3.2.12, 6.3.2.17). Catalysed by dihydrofolate synthase / folylpolyglutamate synthase: PXC00_02295.
  GTP => 2,5-Diamino-6-(5-phospho-D-ribosylamino)pyrimidin-4(3H)-one. GTP + 4 H2O <=> Formate + 2,5-Diamino-6-(5-phospho-D-ribosylamino)pyrimidin-4(3H)-one + 2 Orthophosphate (R00425, EC 3.5.4.25). Catalysed by 3,4-dihydroxy 2-butanone 4-phosphate synthase / GTP cyclohydrolase II: PXC00_10385.
  Tetrahydrofolate <=> THF-L-glutamate. ATP + Tetrahydrofolate + L-Glutamate <=> ADP + Orthophosphate + THF-L-glutamate (R00942, EC 6.3.2.17). Catalysed by dihydrofolate synthase / folylpolyglutamate synthase: PXC00_02295.
  THF-polyglutamate <=> THF-polyglutamate. ATP + THF-polyglutamate(n) + L-Glutamate <=> ADP + Orthophosphate + THF-polyglutamate(n+1) (R04241, EC 6.3.2.17). Catalysed by dihydrofolate synthase / folylpolyglutamate synthase: PXC00_02295.

[Compounds on the reference map, across all species]
GTP; Tetrahydrofolate; 5-Phospho-alpha-D-ribose 1-diphosphate; 4-Hydroxybenzoate; Chorismate; Glycolaldehyde; Dihydrobiopterin; Tetrahydrobiopterin; Dihydrofolate; Folate; 4-Aminobenzoate; Sepiapterin; Dihydropteroate; 5,6,7,8-Tetrahydromethanopterin; 6-(Hydroxymethyl)-7,8-dihydropterin; 2,5-Diamino-6-(5-phospho-D-ribosylamino)pyrimidin-4(3H)-one; Pyrimidodiazepine; 7,8-Dihydrobiopterin; THF-polyglutamate; 6-Pyruvoyltetrahydropterin; 6-Lactoyl-5,6,7,8-tetrahydropterin; 6-Hydroxymethyl-7,8-dihydropterin diphosphate; 7,8-Dihydroneopterin; 7,8-Dihydroneopterin 3'-triphosphate; Formamidopyrimidine nucleoside triphosphate; 2,5-Diaminopyrimidine nucleoside triphosphate; Molybdopterin; Dihydroneopterin phosphate; Neopterin; 7,8-Dihydromethanopterin; 2,5-Diamino-6-(5'-triphosphoryl-3',4'-trihydroxy-2'-oxopentyl)-amino-4-oxopyrimidine; Biopterin; THF-L-glutamate; 4-Amino-4-deoxychorismate; 4a-Hydroxytetrahydrobiopterin; 7-Cyano-7-carbaguanine; 7-Aminomethyl-7-carbaguanine; Molybdoenzyme molybdenum cofactor; Precursor Z; Tetrahydrosarcinapterin; Adenylated molybdopterin; Guanylyl molybdenum cofactor; 6-Carboxy-5,6,7,8-tetrahydropterin; 7-Carboxy-7-carbaguanine; L-threo-Tetrahydrobiopterin; 4-(beta-D-Ribofuranosyl)aniline 5'-phosphate; N-[(7,8-Dihydropterin-6-yl)methyl]-4-(beta-D-ribofuranosyl)aniline 5'-phosphate; 7,8-Dihydroneopterin 2'-phosphate; 7,8-Dihydroneopterin 2',3'-cyclic phosphate; 5,6,7,8-Tetrahydromonapterin; 7,8-Dihydromonapterin; 7,8-Dihydroxanthopterin; 7,8-Dihydromonapterin 3'-triphosphate; 4-(beta-D-Ribofuranosyl)phenol 5'-phosphate; (8S)-3',8-Cyclo-7,8-dihydroguanosine 5'-triphosphate; Cytidylyl molybdenum cofactor; Thio-molybdenum cofactor; 6-(1'-Hydroxy-2'-oxopropyl)-tetrahydropterin

[Related pathways]
  Purine metabolism; Benzoate degradation; Phenylalanine, tyrosine and tryptophan biosynthesis; One carbon pool by folate; Methane metabolism
